Organism: Zea mays M37W
Source: MaizeGDB_E2P2_M37W E2P2 pathway table (computationally predicted pathway/genome database)

Steps:
1. S-adenosyl-L-methionine + H+ => S-adenosyl 3-(methylsulfanyl)propylamine + CO2 (EC 4.1.1.50)
   enzyme: adenosylmethionine decarboxylase, encoded by Zm00032ab081280, Zm00032ab190600, Zm00032ab327910, Zm00032ab327920, Zm00032ab327960, Zm00032ab327970, Zm00032ab328000, Zm00032ab445310
2. spermidine + S-adenosyl 3-(methylsulfanyl)propylamine => H+ + spermine + S-methyl-5'-thioadenosine (EC 2.5.1.22)
   enzyme: spermine synthase, encoded by Zm00032ab211390, Zm00032ab237880, Zm00032ab399470

Genes (11): Zm00032ab081280, Zm00032ab190600, Zm00032ab327910, Zm00032ab327920, Zm00032ab327960, Zm00032ab327970, Zm00032ab328000, Zm00032ab445310, Zm00032ab211390, Zm00032ab237880, Zm00032ab399470

This is the pathway spermine biosynthesis

Identifier: ARGSPECAT-PWY
Pathway class: Amide, Amidine, Amine, and Polyamine Biosynthesis
Linked pathways: spermine -> β-alanine biosynthesis; S-adenosyl-L-methionine -> S-adenosyl-L-methionine biosynthesis; spermidine -> spermidine biosynthesis I
Evidence in the reference record: experimental
References: PMID 3157043, 9573363

Summary (from the reference record of this pathway):
General Information: The polyamines (the most common of which are putrescine, spermidine and spermine) are a group of positively charged organic polycations that are involved in many biological processes, including binding to nucleic acids, stabilizing membranes, and stimulating several enzymes. In plants, polyamines have been involved in senescence and morphogenesis [PMID 11537482]. Their specific molecular functions in vivo are however not yet fully understood. putrescine and spermidine are found in all life forms, and spermine is found mostly in eukaryotes. spermine is formed by the addition of a propylamine moiety to spermidine, catalyzed by an aminopropyltransferase termed spermine synthase. The propylamine group is transferred from S-adenosyl 3-(methylthio)propylamine, which is produced by the action of the pyruvoyl-containing enzyme adenosylmethionine decarboxylase. The other product of the aminopropyltransferase reaction is S-methyl-5'-thioadenosine (MTA), which is recycled back to L-methionine.
